A KEGG organism pathway
Organism: Paludibacter propionicigenes (Prokaryotes > Bacteria > Bacteroidota > Paludibacter)
The steps and any description are KEGG's general ones. This genome's genes are matched to them by orthology.

Reaction sequence 1:
1. Chorismate => Anthranilate. Chorismate + Ammonia <=> Anthranilate + Pyruvate + H2O (R00985, EC 4.1.3.27). Catalysed by anthranilate synthase component I: Palpr_2891; anthranilate synthase component II: Palpr_2892. Alternatively: Chorismate + L-Glutamine <=> Anthranilate + Pyruvate + L-Glutamate (R00986, EC 4.1.3.27). Catalysed by anthranilate synthase component I: Palpr_2891; anthranilate synthase component II: Palpr_2892.
2. Anthranilate <=> N-(5-Phospho-D-ribosyl)anthranilate. N-(5-Phospho-D-ribosyl)anthranilate + Diphosphate <=> Anthranilate + 5-Phospho-alpha-D-ribose 1-diphosphate (R01073, EC 2.4.2.18). Catalysed by anthranilate phosphoribosyltransferase: Palpr_2893.
3. N-(5-Phospho-D-ribosyl)anthranilate <=> 1-(2-Carboxyphenylamino)-1-deoxy-D-ribulose 5-phosphate (R03509, EC 5.3.1.24). Catalysed by phosphoribosylanthranilate isomerase: Palpr_2895.
4. 1-(2-Carboxyphenylamino)-1-deoxy-D-ribulose 5-phosphate <=> Indoleglycerol phosphate. 1-(2-Carboxyphenylamino)-1-deoxy-D-ribulose 5-phosphate <=> Indoleglycerol phosphate + CO2 + H2O (R03508, EC 4.1.1.48). Catalysed by indole-3-glycerol phosphate synthase: Palpr_2894.
5. Indoleglycerol phosphate <=> L-Tryptophan. L-Serine + Indoleglycerol phosphate <=> L-Tryptophan + D-Glyceraldehyde 3-phosphate + H2O (R02722, EC 4.2.1.20). Catalysed by tryptophan synthase alpha chain: Palpr_2896; tryptophan synthase beta chain: Palpr_2890; tryptophan synthase beta chain: Palpr_0681.

Reaction sequence 2 (genes listed for only part of it):
1. Phosphoenolpyruvate + D-Erythrose 4-phosphate => 2-Dehydro-3-deoxy-D-arabino-heptonate 7-phosphate. Reaction R01826. No gene is listed for this step.
2. 2-Dehydro-3-deoxy-D-arabino-heptonate 7-phosphate => 3-Dehydroquinate. 2-Dehydro-3-deoxy-D-arabino-heptonate 7-phosphate <=> 3-Dehydroquinate + Orthophosphate (R03083, EC 4.2.3.4). Catalysed by 3-dehydroquinate synthase: Palpr_1516.
3. 3-Dehydroquinate <=> 3-Dehydroshikimate. 3-Dehydroquinate <=> 3-Dehydroshikimate + H2O (R03084, EC 4.2.1.10). Catalysed by 3-dehydroquinate dehydratase II: Palpr_2246.
4. 3-Dehydroshikimate <=> Shikimate. Reaction R02413. No gene is listed for this step.
5. Shikimate => Shikimate 3-phosphate. ATP + Shikimate <=> ADP + Shikimate 3-phosphate (R02412, EC 2.7.1.71). Catalysed by shikimate kinase: Palpr_1843.
6. Shikimate 3-phosphate <=> 5-O-(1-Carboxyvinyl)-3-phosphoshikimate. Phosphoenolpyruvate + Shikimate 3-phosphate <=> Orthophosphate + 5-O-(1-Carboxyvinyl)-3-phosphoshikimate (R03460, EC 2.5.1.19). Catalysed by 3-phosphoshikimate 1-carboxyvinyltransferase: Palpr_2791.
7. 5-O-(1-Carboxyvinyl)-3-phosphoshikimate => Chorismate. 5-O-(1-Carboxyvinyl)-3-phosphoshikimate <=> Chorismate + Orthophosphate (R01714, EC 4.2.3.5). Catalysed by chorismate synthase: Palpr_3050.

Reaction sequence 3:
1. Chorismate <=> Prephenate (R01715, EC 5.4.99.5). Catalysed by chorismate mutase: Palpr_1523.
2. Prephenate => Phenylpyruvate. Prephenate <=> Phenylpyruvate + H2O + CO2 (R01373, EC 4.2.1.51). Catalysed by prephenate dehydratase: Palpr_1525.
3. Phenylpyruvate <=> L-Phenylalanine. L-Phenylalanine + 2-Oxoglutarate <=> Phenylpyruvate + L-Glutamate (R00694, EC 2.6.1.1, 2.6.1.9). Catalysed by aspartate aminotransferase: Palpr_2603, Palpr_1065; histidinol-phosphate aminotransferase: Palpr_3041.

Further reactions:
  3-(4-Hydroxyphenyl)pyruvate <=> L-Tyrosine. L-Tyrosine + 2-Oxoglutarate <=> 3-(4-Hydroxyphenyl)pyruvate + L-Glutamate (R00734, EC 2.6.1.1, 2.6.1.9). Catalysed by aspartate aminotransferase: Palpr_2603, Palpr_1065; histidinol-phosphate aminotransferase: Palpr_3041.
  L-Arogenate => L-Phenylalanine. L-Arogenate <=> L-Phenylalanine + H2O + CO2 (R00691, EC 4.2.1.51). Catalysed by prephenate dehydratase: Palpr_1525.
  Indoleglycerol phosphate <=> Indole. Indoleglycerol phosphate <=> Indole + D-Glyceraldehyde 3-phosphate (R02340, EC 4.2.1.20). Catalysed by tryptophan synthase alpha chain: Palpr_2896; tryptophan synthase beta chain: Palpr_2890; tryptophan synthase beta chain: Palpr_0681.
  Indole => L-Tryptophan. L-Serine + Indole <=> L-Tryptophan + H2O (R00674, EC 4.2.1.20). Catalysed by tryptophan synthase alpha chain: Palpr_2896; tryptophan synthase beta chain: Palpr_2890; tryptophan synthase beta chain: Palpr_0681.

This pathway is Phenylalanine, tyrosine and tryptophan biosynthesis - Paludibacter propionicigenes.
KEGG pathway ppn00400
Class: Metabolism > Amino acid metabolism

Modules complete in this genome:
  Tryptophan biosynthesis, chorismate => tryptophan (M00023)
